A KEGG organism pathway
Organism: Magnetospirillum sp. XM-1 (Prokaryotes > Bacteria > Alphaproteobacteria > Magnetospirillum)
Genes are placed on KEGG's reference pathway by orthology. The organism may not use every step.

## Reactions
- L-Aspartate => 4-Phospho-L-aspartate. ATP + L-Aspartate <=> ADP + 4-Phospho-L-aspartate (R00480, EC 2.7.2.4). Catalysed by aspartate kinase: lysC (XM1_3830).
- Sulfate => Adenylyl sulfate. ATP + Sulfate <=> Diphosphate + Adenylyl sulfate (R00529, EC 2.7.7.4). Catalysed by bifunctional enzyme CysN/CysC: XM1_3032; sulfate adenylyltransferase subunit 2: cysD (XM1_3031); sulfate adenylyltransferase: XM1_0931.
- Pyruvate + L-Aspartate 4-semialdehyde => (2S,4S)-4-Hydroxy-2,3,4,5-tetrahydrodipicolinate. L-Aspartate 4-semialdehyde + Pyruvate <=> (2S,4S)-4-Hydroxy-2,3,4,5-tetrahydrodipicolinate + H2O (R10147, EC 4.3.3.7). Catalysed by 4-hydroxy-tetrahydrodipicolinate synthase: XM1_3110, dapA (XM1_3308).
- (2S,4S)-4-Hydroxy-2,3,4,5-tetrahydrodipicolinate => 2,3,4,5-Tetrahydrodipicolinate. 2,3,4,5-Tetrahydrodipicolinate + NAD+ + H2O <=> (2S,4S)-4-Hydroxy-2,3,4,5-tetrahydrodipicolinate + NADH + H+ (R04198, EC 1.17.1.8). Catalysed by 4-hydroxy-tetrahydrodipicolinate reductase: dapB (XM1_0794).
- (2S,4S)-4-Hydroxy-2,3,4,5-tetrahydrodipicolinate => 2,3,4,5-Tetrahydrodipicolinate. 2,3,4,5-Tetrahydrodipicolinate + NADP+ + H2O <=> (2S,4S)-4-Hydroxy-2,3,4,5-tetrahydrodipicolinate + NADPH + H+ (R04199, EC 1.17.1.8). Catalysed by 4-hydroxy-tetrahydrodipicolinate reductase: dapB.

## Other genes on the map
- asd (XM1_0233): Aspartate-semialdehyde dehydrogenase [K00133; EC 1.2.1.11]

Name of this pathway: Monobactam biosynthesis - Magnetospirillum sp. XM-1
KEGG pathway magx00261
Class: Metabolism > Biosynthesis of other secondary metabolites
